Organism: Oceanospirillum multiglobuliferum. Proteins placed by automatic annotation (unreviewed entries).

Sub-pathway: AMP from ADP
Step 1 of 1: adenylate kinase (EC 2.7.4.3). Genes: adk (BTE48_02405, A0A1T4L8G5)
  AMP + ATP = 2 ADP [RHEA:12973]

Sub-pathway: AMP from adenine
Step 1 of 1: adenine phosphoribosyltransferase (EC 2.4.2.7). Genes: apt (BTE48_06590, A0A1T4N7C0)
  AMP + diphosphate = 5-phospho-alpha-D-ribose 1-diphosphate + adenine [RHEA:16609]

Pathway: AMP biosynthesis via salvage pathway (purine metabolism) in Oceanospirillum multiglobuliferum.
